Thiamine metabolism - Mandrillus leucophaeus (drill)
KEGG pathway mleu00730
Organism: Mandrillus leucophaeus (drill) (Eukaryotes > Animals > Mammals > Primates)
The steps and any description are KEGG's general ones. This genome's genes are matched to them by orthology.
Class: Metabolism > Metabolism of cofactors and vitamins

[Reactions]
Thiamin monophosphate => Thiamine. Thiamin monophosphate + H2O <=> Thiamine + Orthophosphate (R02135, EC 3.1.3.1, 3.1.3.2). Catalysed by alkaline phosphatase: ALPI (105539793), ALPP (105539855), ALPL (105546845); low molecular weight phosphotyrosine protein phosphatase: ACP1 (105544807).
Thiamine => Thiamin diphosphate. ATP + Thiamine <=> AMP + Thiamin diphosphate (R00619, EC 2.7.6.2). Catalysed by thiamine pyrophosphokinase: TPK1 (105546649).
Thiamin diphosphate => Thiamin monophosphate. Thiamin diphosphate + H2O <=> Thiamin monophosphate + Orthophosphate (R00615, EC 3.6.1.15). Catalysed by nucleoside-triphosphatase: NTPCR (105551892).
Thiamin triphosphate => Thiamin diphosphate. Thiamin triphosphate + H2O <=> Thiamin diphosphate + Orthophosphate (R00618, EC 3.6.1.28). Catalysed by thiamine-triphosphatase: THTPA (105547200).
Thiamin diphosphate => Thiamin triphosphate. Thiamin diphosphate + ADP <=> Thiamin triphosphate + AMP (R11319, EC 2.7.4.3). Catalysed by adenylate kinase: 105530121, 105531589, AK2 (105535085), AK5 (105538140), AK4 (105543525), AK1 (105545295), AK7 (105547995), 105548730.
[Enzyme]-cysteine + L-Cysteine => [Enzyme]-S-sulfanylcysteine. [Enzyme]-cysteine + L-Cysteine <=> [Enzyme]-S-sulfanylcysteine + L-Alanine (R07460, EC 2.8.1.7). Catalysed by cysteine desulfurase: 105530518, NFS1 (105533865).

[Compounds on the reference map, across all species]
NAD+; Pyridoxal phosphate; Pyruvate; Glycine; Thiamin diphosphate; L-Tyrosine; L-Cysteine; D-Glyceraldehyde 3-phosphate; Thiamine; Thiamin monophosphate; 4-Amino-5-hydroxymethyl-2-methylpyrimidine; Thiamine acetic acid; Thiamin triphosphate; Aminoimidazole ribotide; 5-(2-Hydroxyethyl)-4-methylthiazole; 4-Methyl-5-(2-phosphooxyethyl)thiazole; 4-Amino-2-methyl-5-(phosphooxymethyl)pyrimidine; 4-Amino-5-hydroxymethyl-2-methylpyrimidine diphosphate; Thiamine aldehyde; 1-Deoxy-D-xylulose 5-phosphate; Iminoglycine; Sulfur-carrier protein; [Enzyme]-cysteine; [Enzyme]-S-sulfanylcysteine; Adenylyl-[sulfur-carrier protein]; Thiocarboxy-[sulfur-carrier protein]; N-Formyl-4-amino-5-aminomethyl-2-methylpyrimidine; 2-[(2R,5Z)-2-Carboxy-4-methylthiazol-5(2H)-ylidene]ethyl phosphate; 2-(2-Carboxy-4-methylthiazol-5-yl)ethyl phosphate; 4-Amino-5-aminomethyl-2-methylpyrimidine; ADP-5-ethyl-4-methylthiazole-2-carboxylate

[Related pathways]
Glycolysis / Gluconeogenesis; Purine metabolism; Glycine, serine and threonine metabolism; Cysteine and methionine metabolism; Phenylalanine, tyrosine and tryptophan biosynthesis; Vitamin B6 metabolism
